# Protein homeostasis > ubiquitin-proteasome system > ubiquitin-fold protein deconjugation > UFM deconjugation

Organism: Chenopodium quinoa
Source: MapMan bin assignment (MapMan store resource 546)

Protein homeostasis > ubiquitin-proteasome system > ubiquitin-fold protein deconjugation > UFM deconjugation > UFM1-specific protease (1):
aur62001257-ra

Identifier: 19.2.3.4
Parent bin: Protein homeostasis > ubiquitin-proteasome system > ubiquitin-fold protein deconjugation
Child terms with annotated genes: Protein homeostasis > ubiquitin-proteasome system > ubiquitin-fold protein deconjugation > UFM deconjugation > UFM1-specific protease (1)
